Organism: Mus musculus
Source: Rat Genome Database disease ontology annotations
Evidence codes: ISO sequence orthology

Genes annotated directly (3):
- Tsc1 (TSC complex subunit 1): ISO from ClinVar PMID:10227394
- Tsc2 (TSC complex subunit 2): ISO from ClinVar PMID:25741868
- Pomc (pro-opiomelanocortin-alpha): ISO from CTD PMID:10908253

Disease: Rhabdomyoma
A benign tumor derived from striated muscle. It is extremely rare, generally occurring in the tongue, neck muscles, larynx, uvula, nasal cavity, axilla, vulva, and heart. These tumors are treated by simple excision. (Dorland, 27th ed; DeVita Jr et al., Cancer: Principles & Practice of Oncology, 3d ed, p1354)
Identifier: DOID:9003122
Synonyms: Rhabdomyomas
Parent terms: is a myoma
Child terms with annotated genes: Cardiac Rhabdomyoma (1)
